Path2Models BMID000000142794: Aminoacyl-tRNA biosynthesis
Organism: butyrate-producing bacterium SS3/4
23 reactions and 24 genes.
The model assigns no subsystems; reactions are grouped by the KEGG pathway of their KEGG reaction, so a group may be only a fragment of its pathway. Arrows are two-way because the pipeline did not curate directions.

reaction | equation | compartment | EC | gene rule | PMID
MNXR55425_i: 10-Formyltetrahydrofolate:L-methionyl-tRNA N-formyltransferase | (6S)-5,6,7,8-tetrahydrofolate + N-formylmethionyl-tRNA(fMet) <-> 10-formyltetrahydrofolate(2-) + Met-tRNA(Met) | intracellular | 2.1.2.9 | CK3_28690 | -
MNXR48613_i: L-Methionine:tRNAMet ligase (AMP-forming) | H(+) + diphosphate(3-) + AMP + Met-tRNA(Met) <-> ATP + L-methionine zwitterion + tRNA(Met) | intracellular | 6.1.1.10 | CK3_21230 | -
MNXR55176_i: L-Cysteine:tRNA(Cys) ligase (AMP-forming) | H(+) + ATP + L-cysteine zwitterion + tRNA(Cys) <-> diphosphate(3-) + AMP + L-cysteinyl-tRNA(Cys) | intracellular | 6.1.1.16 | CK3_29310 | -
MNXR48752_i: L-glutamate:tRNA(Glu) ligase (AMP-forming) | ATP + L-glutamate + tRNA(Glu) <-> diphosphate(3-) + AMP + L-glutamyl-tRNA(Glu) | intracellular | 6.1.1.17, 6.1.1.24 | CK3_34230 | -
MNXR59559_i: Glu-tRNA(Gln):L-glutamine amido-ligase(ADP-forming) | H2O + ATP + L-glutamine zwitterion + L-glutamyl-tRNA(Glu) <-> 2 H(+) + ADP + L-glutamate + Gln-tRNA(Gln) + phosphate | intracellular | 6.3.5.7 | CK3_27460 or CK3_27470 or CK3_27480 | -
MNXR35885_i: L-Glutamine:tRNA(Gln) ligase (AMP-forming) | H(+) + diphosphate(3-) + AMP + Gln-tRNA(Gln) <-> ATP + L-glutamine zwitterion + tRNA(Gln) | intracellular | 6.1.1.18 | CK3_31450 | -
MNXR36000_i: Asp-tRNA(Asn):L-glutamine amido-ligase (ADP-forming) | H2O + ATP + L-glutamine zwitterion + L-aspartyl-tRNA(Asn) <-> 2 H(+) + ADP + L-glutamate + Asn-tRNA(Asn) + phosphate | intracellular | 6.3.5.6 | CK3_27460 or CK3_27470 or CK3_27480 | -
MNXR48605_i: L-Asparagine:tRNA(Asn) ligase (AMP-forming) | H(+) + diphosphate(3-) + AMP + Asn-tRNA(Asn) <-> L-asparagine zwitterion + ATP + tRNA(Asn) | intracellular | 6.1.1.22 | CK3_09600 | -
MNXR48604_i: L-Aspartate:tRNAAsp ligase (AMP-forming) | ATP + L-aspartate(1-) + tRNA(Asn) <-> diphosphate(3-) + AMP + L-aspartyl-tRNA(Asn) | intracellular | 6.1.1.-, 6.1.1.23 | CK3_27450 | -
MNXR55086_i: L-Aspartate:tRNA(Asp) ligase (AMP-forming) | ATP + L-aspartate(1-) + tRNA(Asp) <-> diphosphate(3-) + AMP + L-aspartyl-tRNA(Asn) | intracellular | 6.1.1.12, 6.1.1.23 | CK3_04150 or CK3_27450 | -
MNXR48610_i: L-Isoleucine:tRNA(Ile) ligase (AMP-forming) | H(+) + diphosphate(3-) + AMP + L-isoleucyl-tRNA(Ile) <-> L-isoleucine zwitterion + ATP + tRNA(Ile) | intracellular | 6.1.1.5 | CK3_18090 | -
MNXR48609_i: L-Histidine:tRNA(His) ligase (AMP-forming) | H(+) + diphosphate(3-) + AMP + L-histidyl-tRNA(His) <-> L-histidine zwitterion + ATP + tRNA(His) | intracellular | 6.1.1.21 | CK3_04140 | -
MNXR48614_i: L-Phenylalanine:tRNA(Ala) ligase (AMP-forming) | H(+) + diphosphate(3-) + AMP + L-phenylalanyl-tRNA(Phe) <-> ATP + tRNA(Phe) + L-phenylalanine | intracellular | 6.1.1.20 | CK3_30640 or CK3_30650 | -
MNXR48603_i: L-Arginine:tRNA(Arg) ligase (AMP-forming) | 2 H(+) + diphosphate(3-) + AMP + Arg-tRNA(Arg) <-> ATP + L-argininium(1+) + tRNA(Arg) | intracellular | 6.1.1.19 | CK3_22680 | -
MNXR48608_i: glycine:tRNA(Gly) ligase (AMP-forming) | H(+) + diphosphate(3-) + AMP + glycyl-tRNA(Gly) <-> glycine + ATP + tRNA(Gly) | intracellular | 6.1.1.14 | CK3_33410 | -
MNXR48615_i: L-Serine:tRNA(Ser) ligase (AMP-forming) | H(+) + diphosphate(3-) + AMP + L-seryl-tRNA(Ser) <-> ATP + L-serine + tRNA(Ser) | intracellular | 6.1.1.11 | CK3_28580 | -
MNXR60695_i: L-serine:tRNASec ligase (AMP-forming) | H(+) + ATP + L-serine + tRNA(Sec) <-> diphosphate(3-) + AMP + L-seryl-tRNA(Sec) | intracellular | 6.1.1.11 | CK3_28580 | -
MNXR50045_i: L-Valine:tRNAVal ligase (AMP-forming) | H(+) + diphosphate(3-) + AMP + L-valyl-tRNA(Val) <-> L-valine zwitterion + ATP + tRNA(Val) | intracellular | 6.1.1.9 | CK3_31220 | -
MNXR39686_i: L-Alanine:tRNA(Ala) ligase (AMP-forming) | H(+) + diphosphate(3-) + AMP + Ala-tRNA(Ala) <-> ATP + L-alanine zwitterion + tRNA(Ala) | intracellular | 6.1.1.7 | CK3_25040 | -
MNXR48611_i: L-Leucine:tRNA(Leu) ligase (AMP-forming) | H(+) + diphosphate(3-) + AMP + Leu-tRNA(Leu) <-> L-leucine zwitterion + ATP + tRNA(Leu) | intracellular | 6.1.1.4 | CK3_29100 | -
MNXR48616_i: L-Threonine:tRNA(Thr) ligase (AMP-forming) | H(+) + diphosphate(3-) + AMP + L-threonyl-tRNA(Thr) <-> L-threonine zwitterion + ATP + tRNA(Thr) | intracellular | 6.1.1.3 | CK3_27630 | -
MNXR39679_i: L-Tyrosine:tRNA(Tyr) ligase (AMP-forming) | H(+) + diphosphate(3-) + AMP + L-tyrosyl-tRNA(Tyr) <-> ATP + L-tyrosine zwitterion + tRNA(Tyr) | intracellular | 6.1.1.1 | CK3_10130 | -
MNXR39691_i: L-proline:tRNA(Pro) ligase (AMP-forming) | H(+) + diphosphate(3-) + AMP + L-prolyl-tRNA(Pro) <-> L-proline + ATP + tRNA(Pro) | intracellular | 6.1.1.15 | CK3_34320 | -

Genes: CK3_28690, CK3_34230, CK3_18090, CK3_09600, CK3_04140, CK3_30640, CK3_30650, CK3_22680, CK3_31450, CK3_29310, CK3_33410, CK3_04150, CK3_27450, CK3_28580, CK3_21230, CK3_31220, CK3_25040, CK3_29100, CK3_27630, CK3_10130, CK3_34320, CK3_27460, CK3_27470, CK3_27480